One subsystem of Roseitalea-porphyridii (paromita98/RECONSTRUCTION-OF-GENOME-SCALE-METABOLIC-MODEL), a genome-scale metabolic model of Roseitalea porphyridii: 4 reactions and 1 gene.

reaction | equation | compartment | EC | gene rule | PMID
ATP:nicotinamide-nucleotide adenylyltransferase | ATP + Nicotinamide ribonucleotide ⇌ PPi + NAD | cytosol | 2.7.7.18 | - | -
ATP:nicotinamide-nucleotide adenylyltransferase | ATP + Nicotinate ribonucleotide ⇌ PPi + Deamido-NAD | cytosol | 2.7.7.18 | - | -
deamido-NAD+:ammonia ligase (AMP-forming) | NH3 + ATP + Deamido-NAD → PPi + 2 H+ + NAD + AMP | cytosol | 6.3.5.1 | NZ_CP036532_1_2198776_2197145 | -
Deamido-NAD+:L-glutamine amido-ligase (AMP-forming) | H2O + ATP + L-Glutamine + Deamido-NAD → PPi + 2 H+ + NAD + L-Glutamate + AMP | cytosol | 6.3.5.1 | NZ_CP036532_1_2198776_2197145 | -

Subsystem: NAD salvage pathway V (PNC V cycle)